A KEGG organism pathway
Organism: Chitinophaga pollutisoli (Prokaryotes > Bacteria > Bacteroidota > Chitinophaga)
Genes are placed on KEGG's reference pathway by orthology. The organism may not use every step.
Only part of this genome's gene assignments is listed here.

Reactions:
- Glutaryl-CoA => Crotonoyl-CoA. Glutaryl-CoA + Electron-transferring flavoprotein <=> Crotonoyl-CoA + Reduced electron-transferring flavoprotein + CO2 (R02488, EC 1.3.8.6). Catalysed by glutaryl-CoA dehydrogenase: WJU16_20385.
- (S)-3-Hydroxybutanoyl-CoA => Acetoacetyl-CoA. (S)-3-Hydroxybutanoyl-CoA + NADP+ <=> Acetoacetyl-CoA + NADPH + H+ (R01976, EC 1.1.1.157). Catalysed by 3-hydroxybutyryl-CoA dehydrogenase: WJU16_20175.

Name of this pathway: Benzoate degradation - Chitinophaga pollutisoli
KEGG pathway cpol00362
Class: Metabolism > Xenobiotics biodegradation and metabolism
